Cell Envelope Biosynthesis in Oligella ureolytica DSM 18253
Subsystem of EMBL GEMs Oligella ureolytica DSM 18253, a genome-scale metabolic model of Oligella ureolytica DSM 18253. It holds 117 reactions and 37 genes.
The model file names no subsystems; reactions are grouped by the subsystem or pathway that their identifiers have in BiGG, VMH, KEGG or MetaCyc, so a group may be only a fragment of its pathway.

reaction | equation | compartment | EC | gene rule | PMID
3OAR40: 3-oxoacyl-[acyl-carrier-protein] reductase (n-C4:0) | Acetoacetyl-ACP + H+ + Nicotinamide adenine dinucleotide phosphate - reduced ⇌ (3R)-3-Hydroxyacyl-[acyl-carrier protein] + Nicotinamide adenine dinucleotide phosphate | cytosol | 1.1.1.100 | WP_018573271.1 or WP_018573936.1 or WP_026253709.1 | -
3HAD40: 3-hydroxyacyl-[acyl-carrier-protein] dehydratase (n-C4:0) | (3R)-3-Hydroxyacyl-[acyl-carrier protein] → But-2-enoyl-[acyl-carrier protein] + H2O | cytosol | 4.2.1.58 | WP_026253692.1 | -
EAR40x: Enoyl-[acyl-carrier-protein] reductase (NADH) (n-C4:0) | But-2-enoyl-[acyl-carrier protein] + H+ + Nicotinamide adenine dinucleotide - reduced → Butyryl-ACP (n-C4:0ACP) + Nicotinamide adenine dinucleotide | cytosol | 2.3.1.- | WP_018573594.1 or WP_018574438.1 | -
3OAS60: 3-oxoacyl-[acyl-carrier-protein] synthase (n-C6:0) | Butyryl-ACP (n-C4:0ACP) + H+ + Malonyl-[acyl-carrier protein] → 3-Oxohexanoyl-[acyl-carrier protein] + Acyl carrier protein + CO2 | cytosol | 2.3.1.86 | WP_018573934.1 or WP_026253584.1 | -
3OAR60: 3-oxoacyl-[acyl-carrier-protein] reductase (n-C6:0) | 3-Oxohexanoyl-[acyl-carrier protein] + H+ + Nicotinamide adenine dinucleotide phosphate - reduced ⇌ (R)-3-Hydroxyhexanoyl-[acyl-carrier protein] + Nicotinamide adenine dinucleotide phosphate | cytosol | 2.3.1.86 | WP_018573271.1 or WP_018573936.1 or WP_026253709.1 | -
3HAD60: 3-hydroxyacyl-[acyl-carrier-protein] dehydratase (n-C6:0) | (R)-3-Hydroxyhexanoyl-[acyl-carrier protein] → H2O + Trans-Hex-2-enoyl-[acyl-carrier protein] | cytosol | 4.2.1.59 | WP_026253692.1 | -
EAR60x: Enoyl-[acyl-carrier-protein] reductase (NADH) (n-C6:0) | H+ + Nicotinamide adenine dinucleotide - reduced + Trans-Hex-2-enoyl-[acyl-carrier protein] → Hexanoyl-ACP (n-C6:0ACP) + Nicotinamide adenine dinucleotide | cytosol | 2.3.1.- | WP_018573594.1 or WP_018574438.1 | -
3OAS80: 3-oxoacyl-[acyl-carrier-protein] synthase (n-C8:0) | H+ + Hexanoyl-ACP (n-C6:0ACP) + Malonyl-[acyl-carrier protein] → 3-Oxooctanoyl-[acyl-carrier protein] + Acyl carrier protein + CO2 | cytosol | 2.3.1.86 | WP_018573934.1 or WP_026253584.1 | -
3OAR80: 3-oxoacyl-[acyl-carrier-protein] reductase (n-C8:0) | 3-Oxooctanoyl-[acyl-carrier protein] + H+ + Nicotinamide adenine dinucleotide phosphate - reduced ⇌ (R)-3-Hydroxyoctanoyl-[acyl-carrier protein] + Nicotinamide adenine dinucleotide phosphate | cytosol | 2.3.1.86 | WP_018573271.1 or WP_018573936.1 or WP_026253709.1 | -
3HAD80: 3-hydroxyacyl-[acyl-carrier-protein] dehydratase (n-C8:0) | (R)-3-Hydroxyoctanoyl-[acyl-carrier protein] → H2O + Trans-Oct-2-enoyl-[acyl-carrier protein] | cytosol | 4.2.1.59 | WP_026253692.1 | -
EAR80x: Enoyl-[acyl-carrier-protein] reductase (NADH) (n-C8:0) | H+ + Nicotinamide adenine dinucleotide - reduced + Trans-Oct-2-enoyl-[acyl-carrier protein] → Nicotinamide adenine dinucleotide + Octanoyl-ACP (n-C8:0ACP) | cytosol | 2.3.1.- | WP_018573594.1 or WP_018574438.1 | -
3OAS100: 3-oxoacyl-[acyl-carrier-protein] synthase (n-C10:0) | H+ + Malonyl-[acyl-carrier protein] + Octanoyl-ACP (n-C8:0ACP) → 3-Oxodecanoyl-[acyl-carrier protein] + Acyl carrier protein + CO2 | cytosol | 2.3.1.86 | WP_018573934.1 or WP_026253584.1 | -
3OAR100: 3-oxoacyl-[acyl-carrier-protein] reductase (n-C10:0) | 3-Oxodecanoyl-[acyl-carrier protein] + H+ + Nicotinamide adenine dinucleotide phosphate - reduced ⇌ (R)-3-Hydroxydecanoyl-[acyl-carrier protein] + Nicotinamide adenine dinucleotide phosphate | cytosol | 2.3.1.86 | WP_018573271.1 or WP_018573936.1 or WP_026253709.1 | -
3HAD100: 3-hydroxyacyl-[acyl-carrier-protein] dehydratase (n-C10:0) | (R)-3-Hydroxydecanoyl-[acyl-carrier protein] → H2O + Trans-Dec-2-enoyl-[acyl-carrier protein] | cytosol | 4.2.1.59 | WP_026253692.1 | -
EAR100x: Enoyl-[acyl-carrier-protein] reductase (NADH) (n-C10:0) | H+ + Nicotinamide adenine dinucleotide - reduced + Trans-Dec-2-enoyl-[acyl-carrier protein] → Decanoyl-ACP (n-C10:0ACP) + Nicotinamide adenine dinucleotide | cytosol | 2.3.1.- | WP_018573594.1 or WP_018574438.1 | -
3OAS120: 3-oxoacyl-[acyl-carrier-protein] synthase (n-C12:0) | Decanoyl-ACP (n-C10:0ACP) + H+ + Malonyl-[acyl-carrier protein] → 3-Oxododecanoyl-[acyl-carrier protein] + Acyl carrier protein + CO2 | cytosol | 2.3.1.86 | WP_018573934.1 or WP_026253584.1 | -
3OAR120: 3-oxoacyl-[acyl-carrier-protein] reductase (n-C12:0) | 3-Oxododecanoyl-[acyl-carrier protein] + H+ + Nicotinamide adenine dinucleotide phosphate - reduced ⇌ (R)-3-Hydroxydodecanoyl-[acyl-carrier protein] + Nicotinamide adenine dinucleotide phosphate | cytosol | 2.3.1.86 | WP_018573271.1 or WP_018573936.1 or WP_026253709.1 | -
3HAD120: 3-hydroxyacyl-[acyl-carrier-protein] dehydratase (n-C12:0) | (R)-3-Hydroxydodecanoyl-[acyl-carrier protein] → H2O + Trans-Dodec-2-enoyl-[acyl-carrier protein] | cytosol | 4.2.1.59 | WP_026253692.1 | -
EAR120x: Enoyl-[acyl-carrier-protein] reductase (NADH) (n-C12:0) | H+ + Nicotinamide adenine dinucleotide - reduced + Trans-Dodec-2-enoyl-[acyl-carrier protein] → Dodecanoyl-ACP (n-C12:0ACP) + Nicotinamide adenine dinucleotide | cytosol | 2.3.1.- | WP_018573594.1 or WP_018574438.1 | -
3OAS140: 3-oxoacyl-[acyl-carrier-protein] synthase (n-C14:0) | Dodecanoyl-ACP (n-C12:0ACP) + H+ + Malonyl-[acyl-carrier protein] → 3-Oxotetradecanoyl-[acyl-carrier protein] + Acyl carrier protein + CO2 | cytosol | 2.3.1.86 | WP_018573934.1 or WP_026253584.1 | -
3OAR140: 3-oxoacyl-[acyl-carrier-protein] reductase (n-C14:0) | 3-Oxotetradecanoyl-[acyl-carrier protein] + H+ + Nicotinamide adenine dinucleotide phosphate - reduced ⇌ (R)-3-Hydroxytetradecanoyl-[acyl-carrier protein] + Nicotinamide adenine dinucleotide phosphate | cytosol | 2.3.1.86 | WP_018573271.1 or WP_018573936.1 or WP_026253709.1 | -
3HAD140: 3-hydroxyacyl-[acyl-carrier-protein] dehydratase (n-C14:0) | (R)-3-Hydroxytetradecanoyl-[acyl-carrier protein] → H2O + Trans-Tetradec-2-enoyl-[acyl-carrier protein] | cytosol | 4.2.1.59 | WP_026253692.1 | -
EAR140x: Enoyl-[acyl-carrier-protein] reductase (NADH) (n-C14:0) | H+ + Nicotinamide adenine dinucleotide - reduced + Trans-Tetradec-2-enoyl-[acyl-carrier protein] → Myristoyl-ACP (n-C14:0ACP) + Nicotinamide adenine dinucleotide | cytosol | 2.3.1.- | WP_018573594.1 or WP_018574438.1 | -
3OAS160: 3-oxoacyl-[acyl-carrier-protein] synthase (n-C16:0) | H+ + Malonyl-[acyl-carrier protein] + Myristoyl-ACP (n-C14:0ACP) → 3-Oxohexadecanoyl-[acyl-carrier protein] + Acyl carrier protein + CO2 | cytosol | 2.3.1.86 | WP_018573934.1 or WP_026253584.1 | -
3OAR160: 3-oxoacyl-[acyl-carrier-protein] reductase (n-C16:0) | 3-Oxohexadecanoyl-[acyl-carrier protein] + H+ + Nicotinamide adenine dinucleotide phosphate - reduced ⇌ R-3-hydroxypalmitoyl-[acyl-carrier protein] + Nicotinamide adenine dinucleotide phosphate | cytosol | 2.3.1.86 | WP_018573271.1 or WP_018573936.1 or WP_026253709.1 | -
3HAD160: 3-hydroxyacyl-[acyl-carrier-protein] dehydratase (n-C16:0) | R-3-hydroxypalmitoyl-[acyl-carrier protein] → H2O + Trans-Hexadec-2-enoyl-[acyl-carrier protein] | cytosol | 4.2.1.59 | WP_026253692.1 | -
EAR160x: Enoyl-[acyl-carrier-protein] reductase (NADH) (n-C16:0) | H+ + Nicotinamide adenine dinucleotide - reduced + Trans-Hexadec-2-enoyl-[acyl-carrier protein] → Nicotinamide adenine dinucleotide + Palmitoyl-ACP (n-C16:0ACP) | cytosol | 1.3.1.9 | WP_018573594.1 or WP_018574438.1 | -
3OAS180: 3-oxoacyl-[acyl-carrier-protein] synthase (n-C18:0) | H+ + Malonyl-[acyl-carrier protein] + Palmitoyl-ACP (n-C16:0ACP) → 3-Oxooctadecanoyl-[acyl-carrier protein] + Acyl carrier protein + CO2 | cytosol | 2.3.1.41 | WP_018573934.1 or WP_026253584.1 | -
3OAR180: 3-oxoacyl-[acyl-carrier-protein] reductase (n-C18:0) | 3-Oxooctadecanoyl-[acyl-carrier protein] + H+ + Nicotinamide adenine dinucleotide phosphate - reduced ⇌ (R)-3-Hydroxyoctadecanoyl-[acyl-carrier protein] + Nicotinamide adenine dinucleotide phosphate | cytosol | 1.1.1.100 | WP_018573271.1 or WP_018573936.1 or WP_026253709.1 | -
3HAD180: 3-hydroxyacyl-[acyl-carrier-protein] dehydratase (n-C18:0) | (R)-3-Hydroxyoctadecanoyl-[acyl-carrier protein] → H2O + Trans-octadec-2-enoyl-[acyl-carrier protein] | cytosol | 4.2.1.61 | WP_026253692.1 | -
EAR180x: Enoyl-[acyl-carrier-protein] reductase (NADH) (n-C18:0) | H+ + Nicotinamide adenine dinucleotide - reduced + Trans-octadec-2-enoyl-[acyl-carrier protein] → Nicotinamide adenine dinucleotide + Octadecanoyl-ACP (n-C18:0ACP) | cytosol | 1.3.1.9 | WP_018573594.1 or WP_018574438.1 | -
EAR180y: Enoyl-[acyl-carrier-protein] reductase (NADPH) (n-C18:0) | H+ + Nicotinamide adenine dinucleotide phosphate - reduced + Trans-octadec-2-enoyl-[acyl-carrier protein] → Nicotinamide adenine dinucleotide phosphate + Octadecanoyl-ACP (n-C18:0ACP) | cytosol | 1.3.1.10 | WP_018573594.1 or WP_018574438.1 | -
AACPS6: Acyl-[acyl-carrier-protein] synthetase  (n-C18:0) | Acyl carrier protein + ATP + Octadecanoate (n-C18:0) → AMP + Octadecanoyl-ACP (n-C18:0ACP) + Diphosphate | cytosol | 6.2.1.20 | - | -
EAR160y: Enoyl-[acyl-carrier-protein] reductase (NADPH) (n-C16:0) | H+ + Nicotinamide adenine dinucleotide phosphate - reduced + Trans-Hexadec-2-enoyl-[acyl-carrier protein] → Nicotinamide adenine dinucleotide phosphate + Palmitoyl-ACP (n-C16:0ACP) | cytosol | 1.3.1.10 | WP_018573594.1 or WP_018574438.1 | -
EAR140y: Enoyl-[acyl-carrier-protein] reductase (NADPH) (n-C14:0) | H+ + Nicotinamide adenine dinucleotide phosphate - reduced + Trans-Tetradec-2-enoyl-[acyl-carrier protein] → Myristoyl-ACP (n-C14:0ACP) + Nicotinamide adenine dinucleotide phosphate | cytosol | 2.3.1.86 | WP_018573594.1 or WP_018574438.1 | -
EAR120y: Enoyl-[acyl-carrier-protein] reductase (NADPH) (n-C12:0) | H+ + Nicotinamide adenine dinucleotide phosphate - reduced + Trans-Dodec-2-enoyl-[acyl-carrier protein] → Dodecanoyl-ACP (n-C12:0ACP) + Nicotinamide adenine dinucleotide phosphate | cytosol | 2.3.1.86 | WP_018573594.1 or WP_018574438.1 | -
EAR100y: Enoyl-[acyl-carrier-protein] reductase (NADPH) (n-C10:0) | H+ + Nicotinamide adenine dinucleotide phosphate - reduced + Trans-Dec-2-enoyl-[acyl-carrier protein] → Decanoyl-ACP (n-C10:0ACP) + Nicotinamide adenine dinucleotide phosphate | cytosol | 2.3.1.86 | WP_018573594.1 or WP_018574438.1 | -
T2DECAI: Trans-2-decenoyl-ACP isomerase | Trans-Dec-2-enoyl-[acyl-carrier protein] ⇌ Cis-dec-3-enoyl-[acyl-carrier protein] (n-C10:1) | cytosol | - | WP_026253692.1 | -
3OAS121: 3-oxoacyl-[acyl-carrier-protein] synthase (n-C12:1) | Cis-dec-3-enoyl-[acyl-carrier protein] (n-C10:1) + H+ + Malonyl-[acyl-carrier protein] → 3-oxo-cis-dodec-5-enoyl-[acyl-carrier protein] + Acyl carrier protein + CO2 | cytosol | 2.3.1.41 | WP_018573934.1 or WP_026253584.1 | -
3OAR121: 3-oxoacyl-[acyl-carrier-protein] reductase (n-C12:1) | 3-oxo-cis-dodec-5-enoyl-[acyl-carrier protein] + H+ + Nicotinamide adenine dinucleotide phosphate - reduced → (R)-3-hydroxy-cis-dodec-5-enoyl-[acyl-carrier protein] + Nicotinamide adenine dinucleotide phosphate | cytosol | 1.1.1.100 | WP_018573271.1 or WP_018573936.1 or WP_026253709.1 | -
3HAD121: 3-hydroxyacyl-[acyl-carrier-protein] dehydratase (n-C12:1) | (R)-3-hydroxy-cis-dodec-5-enoyl-[acyl-carrier protein] → H2O + Trans-3-cis-5-dodecenoyl-[acyl-carrier protein] | cytosol | 4.2.1.61 | WP_026253692.1 | -
EAR121x: Enoyl-[acyl-carrier-protein] reductase (NADH) (n-C12:1) | H+ + Nicotinamide adenine dinucleotide - reduced + Trans-3-cis-5-dodecenoyl-[acyl-carrier protein] → Cis-dodec-5-enoyl-[acyl-carrier protein] (n-C12:1) + Nicotinamide adenine dinucleotide | cytosol | 1.3.1.9 | WP_018573594.1 or WP_018574438.1 | -
3OAS141: 3-oxoacyl-[acyl-carrier-protein] synthase (n-C14:1) | Cis-dodec-5-enoyl-[acyl-carrier protein] (n-C12:1) + H+ + Malonyl-[acyl-carrier protein] → 3-oxo-cis-myristol-7-eoyl-[acyl-carrier protein] + Acyl carrier protein + CO2 | cytosol | 2.3.1.41 | WP_018573934.1 or WP_026253584.1 | -
3OAR141: 3-oxoacyl-[acyl-carrier-protein] reductase (n-C14:1) | 3-oxo-cis-myristol-7-eoyl-[acyl-carrier protein] + H+ + Nicotinamide adenine dinucleotide phosphate - reduced → (R)-3-hydroxy-cis-myristol-7-eoyl-[acyl-carrier protein] + Nicotinamide adenine dinucleotide phosphate | cytosol | 1.1.1.100 | WP_018573271.1 or WP_018573936.1 or WP_026253709.1 | -
3HAD141: 3-hydroxyacyl-[acyl-carrier-protein] dehydratase (n-C14:1) | (R)-3-hydroxy-cis-myristol-7-eoyl-[acyl-carrier protein] → H2O + Trans-3-cis-7-myristoleoyl-[acyl-carrier protein] | cytosol | 4.2.1.61 | WP_026253692.1 | -
EAR141x: Enoyl-[acyl-carrier-protein] reductase (NADH) (n-C14:1) | H+ + Nicotinamide adenine dinucleotide - reduced + Trans-3-cis-7-myristoleoyl-[acyl-carrier protein] → Nicotinamide adenine dinucleotide + Cis-tetradec-7-enoyl-[acyl-carrier protein] (n-C14:1) | cytosol | 1.3.1.9 | WP_018573594.1 or WP_018574438.1 | -
3OAS161: 3-oxoacyl-[acyl-carrier-protein] synthase (n-C16:1) | H+ + Malonyl-[acyl-carrier protein] + Cis-tetradec-7-enoyl-[acyl-carrier protein] (n-C14:1) → 3-oxo-cis-palm-9-eoyl-[acyl-carrier protein] + Acyl carrier protein + CO2 | cytosol | 2.3.1.41 | WP_018573934.1 or WP_026253584.1 | -
3OAR161: 3-oxoacyl-[acyl-carrier-protein] reductase (n-C16:1) | 3-oxo-cis-palm-9-eoyl-[acyl-carrier protein] + H+ + Nicotinamide adenine dinucleotide phosphate - reduced → (R)-3-hydroxy-cis-palm-9-eoyl-[acyl-carrier protein] + Nicotinamide adenine dinucleotide phosphate | cytosol | 1.1.1.100 | WP_018573271.1 or WP_018573936.1 or WP_026253709.1 | -
3HAD161: 3-hydroxyacyl-[acyl-carrier-protein] dehydratase (n-C16:1) | (R)-3-hydroxy-cis-palm-9-eoyl-[acyl-carrier protein] → H2O + Trans-3-cis-9-palmitoleoyl-[acyl-carrier protein] | cytosol | 4.2.1.61 | WP_026253692.1 | -
EAR161x: Enoyl-[acyl-carrier-protein] reductase (NADH) (n-C16:1) | H+ + Nicotinamide adenine dinucleotide - reduced + Trans-3-cis-9-palmitoleoyl-[acyl-carrier protein] → Cis-hexadec-9-enoyl-[acyl-carrier protein] (n-C16:1) + Nicotinamide adenine dinucleotide | cytosol | 1.3.1.9 | WP_018573594.1 or WP_018574438.1 | -
3OAS181: 3-oxoacyl-[acyl-carrier-protein] synthase (n-C18:1) | H+ + Cis-hexadec-9-enoyl-[acyl-carrier protein] (n-C16:1) + Malonyl-[acyl-carrier protein] → 3-oxo-cis-vacc-11-enoyl-[acyl-carrier protein] + Acyl carrier protein + CO2 | cytosol | 2.3.1.179 | WP_018573934.1 or WP_026253584.1 | -
3OAR181: 3-oxoacyl-[acyl-carrier-protein] reductase (n-C18:1) | 3-oxo-cis-vacc-11-enoyl-[acyl-carrier protein] + H+ + Nicotinamide adenine dinucleotide phosphate - reduced → (R)-3-hydroxy-cis-vacc-11-enoyl-[acyl-carrier protein] + Nicotinamide adenine dinucleotide phosphate | cytosol | 1.1.1.100 | WP_018573271.1 or WP_018573936.1 or WP_026253709.1 | -
3HAD181: 3-hydroxyacyl-[acyl-carrier-protein] dehydratase (n-C18:1) | (R)-3-hydroxy-cis-vacc-11-enoyl-[acyl-carrier protein] → H2O + Trans-3-cis-11-vacceoyl-[acyl-carrier protein] | cytosol | 4.2.1.61 | WP_026253692.1 | -
EAR181x: Enoyl-[acyl-carrier-protein] reductase (NADH) (n-C18:1) | H+ + Nicotinamide adenine dinucleotide - reduced + Trans-3-cis-11-vacceoyl-[acyl-carrier protein] → Nicotinamide adenine dinucleotide + Cis-octadec-11-enoyl-[acyl-carrier protein] (n-C18:1) | cytosol | 1.3.1.9 | WP_018573594.1 or WP_018574438.1 | -
EAR181y: Enoyl-[acyl-carrier-protein] reductase (NADPH) (n-C18:1) | H+ + Nicotinamide adenine dinucleotide phosphate - reduced + Trans-3-cis-11-vacceoyl-[acyl-carrier protein] → Nicotinamide adenine dinucleotide phosphate + Cis-octadec-11-enoyl-[acyl-carrier protein] (n-C18:1) | cytosol | 1.3.1.10 | WP_018573594.1 or WP_018574438.1 | -
EAR161y: Enoyl-[acyl-carrier-protein] reductase (NADPH) (n-C16:1) | H+ + Nicotinamide adenine dinucleotide phosphate - reduced + Trans-3-cis-9-palmitoleoyl-[acyl-carrier protein] → Cis-hexadec-9-enoyl-[acyl-carrier protein] (n-C16:1) + Nicotinamide adenine dinucleotide phosphate | cytosol | 1.3.1.10 | WP_018573594.1 or WP_018574438.1 | -
EAR141y: Enoyl-[acyl-carrier-protein] reductase (NADPH) (n-C14:1) | H+ + Nicotinamide adenine dinucleotide phosphate - reduced + Trans-3-cis-7-myristoleoyl-[acyl-carrier protein] → Nicotinamide adenine dinucleotide phosphate + Cis-tetradec-7-enoyl-[acyl-carrier protein] (n-C14:1) | cytosol | 1.3.1.10 | WP_018573594.1 or WP_018574438.1 | -
EAR121y: Enoyl-[acyl-carrier-protein] reductase (NADPH) (n-C12:1) | H+ + Nicotinamide adenine dinucleotide phosphate - reduced + Trans-3-cis-5-dodecenoyl-[acyl-carrier protein] → Cis-dodec-5-enoyl-[acyl-carrier protein] (n-C12:1) + Nicotinamide adenine dinucleotide phosphate | cytosol | 1.3.1.10 | WP_018573594.1 or WP_018574438.1 | -
EAR80y: Enoyl-[acyl-carrier-protein] reductase (NADPH) (n-C8:0) | H+ + Nicotinamide adenine dinucleotide phosphate - reduced + Trans-Oct-2-enoyl-[acyl-carrier protein] → Nicotinamide adenine dinucleotide phosphate + Octanoyl-ACP (n-C8:0ACP) | cytosol | 2.3.1.86 | WP_018573594.1 or WP_018574438.1 | -
EAR60y: Enoyl-[acyl-carrier-protein] reductase (NADPH) (n-C6:0) | H+ + Nicotinamide adenine dinucleotide phosphate - reduced + Trans-Hex-2-enoyl-[acyl-carrier protein] → Hexanoyl-ACP (n-C6:0ACP) + Nicotinamide adenine dinucleotide phosphate | cytosol | 2.3.1.86 | WP_018573594.1 or WP_018574438.1 | -
EAR40y: Enoyl-[acyl-carrier-protein] reductase (NADPH) (n-C4:0) | But-2-enoyl-[acyl-carrier protein] + H+ + Nicotinamide adenine dinucleotide phosphate - reduced → Butyryl-ACP (n-C4:0ACP) + Nicotinamide adenine dinucleotide phosphate | cytosol | 2.3.1.86 | WP_018573594.1 or WP_018574438.1 | -
ALAALAr: D-alanine-D-alanine ligase (reversible) | 2 D-Alanine + ATP ⇌ ADP + D-Alanyl-D-alanine + H+ + Phosphate | cytosol | 6.3.2.4 | WP_018575314.1 | -
UGMDDS: UDP-N-acetylmuramoyl-L-alanyl-D-glutamyl-meso-2,6-diaminopimeloyl-D-alanyl-D-alanine synthetase | D-Alanyl-D-alanine + ATP + UDP-N-acetylmuramoyl-L-alanyl-D-gamma-glutamyl-meso-2,6-diaminopimelate → ADP + H+ + Phosphate + UDP-N-acetylmuramoyl-L-alanyl-D-glutamyl-meso-2,6-diaminopimeloyl-D-alanyl-D-alanine | cytosol | 6.3.2.10 | - | -
PAPPT3: Phospho-N-acetylmuramoyl-pentapeptide-transferase (meso-2,6-diaminopimelate) | Undecaprenyl phosphate + UDP-N-acetylmuramoyl-L-alanyl-D-glutamyl-meso-2,6-diaminopimeloyl-D-alanyl-D-alanine → Undecaprenyl-diphospho-N-acetylmuramoyl-L-alanyl-D-glutamyl-meso-2,6-diaminopimeloyl-D-alanyl-D-alanine + UMP | cytosol | 2.7.8.13 | WP_018575319.1 | -
UAGPT3: UDP-N-acetylglucosamine-N-acetylmuramyl-(pentapeptide)pyrophosphoryl-undecaprenol N-acetylglucosamine transferase | UDP-N-acetyl-D-glucosamine + Undecaprenyl-diphospho-N-acetylmuramoyl-L-alanyl-D-glutamyl-meso-2,6-diaminopimeloyl-D-alanyl-D-alanine → H+ + Undecaprenyl-diphospho-N-acetylmuramoyl-(N-acetylglucosamine)-L-ala-D-glu-meso-2,6-diaminopimeloyl-D-ala-D-ala + UDP | cytosol | 2.4.1.227 | WP_018575316.1 | -
FACOAL100t2pp: Fatty-acid-CoA ligase (decanoate transport via vectoral Co-A coupling) | ATP [cytosol] + Coenzyme A [cytosol] + Decanoate (n-C10:0) [periplasm] + H+ [periplasm] → AMP [cytosol] + Decanoyl-CoA (n-C10:0CoA) [cytosol] + H+ [cytosol] + Diphosphate [cytosol] | several | - | WP_018573222.1 or WP_018573675.1 | -
FACOAE100: Fatty-acid-CoA thioesterase (decanoate) | Decanoyl-CoA (n-C10:0CoA) + H2O → Coenzyme A + Decanoate (n-C10:0) + H+ | cytosol | 3.1.2.2 | WP_018575111.1 | -
FACOAL120t2pp: Fatty-acid-CoA ligase (dodecanoate transport via vectoral Co-A coupling) | ATP [cytosol] + Coenzyme A [cytosol] + Dodecanoate (n-C12:0) [periplasm] + H+ [periplasm] → AMP [cytosol] + Dodecanoyl-CoA (n-C12:0CoA) [cytosol] + H+ [cytosol] + Diphosphate [cytosol] | several | - | WP_018573222.1 or WP_018573675.1 | -
FACOAE120: Fatty-acid-CoA thioesterase (dodecanoate) | Dodecanoyl-CoA (n-C12:0CoA) + H2O → Coenzyme A + Dodecanoate (n-C12:0) + H+ | cytosol | 3.1.2.2 | WP_018575111.1 | -
FACOAL140t2pp: Fatty-acid-CoA ligase (tetradecanoate transport via vectoral Co-A coupling) | ATP [cytosol] + Coenzyme A [cytosol] + H+ [periplasm] + Tetradecanoate (n-C14:0) [periplasm] → AMP [cytosol] + H+ [cytosol] + Diphosphate [cytosol] + Tetradecanoyl-CoA (n-C14:0CoA) [cytosol] | several | - | WP_018573222.1 or WP_018573675.1 | -
FACOAE140: Fatty-acid-CoA thioesterase (tetradecanoate) | H2O + Tetradecanoyl-CoA (n-C14:0CoA) → Coenzyme A + H+ + Tetradecanoate (n-C14:0) | cytosol | 3.1.2.2 | WP_018575111.1 or WP_018575358.1 | -
FACOAL141t2pp: Fatty-acid-CoA ligase (tetradecenoate transport via vectoral Co-A coupling) | ATP [cytosol] + Coenzyme A [cytosol] + H+ [periplasm] + Tetradecenoate (n-C14:1) [periplasm] → AMP [cytosol] + H+ [cytosol] + Diphosphate [cytosol] + Tetradecenoyl-CoA (n-C14:1CoA) [cytosol] | several | - | WP_018573222.1 | -
FACOAE141: Fatty-acid-CoA thioesterase (tetradecenoate) | H2O + Tetradecenoyl-CoA (n-C14:1CoA) → Coenzyme A + H+ + Tetradecenoate (n-C14:1) | cytosol | - | WP_018575111.1 | -
FACOAL160t2pp: Fatty-acid-CoA ligase (hexadecanoate transport via vectoral Co-A coupling) | ATP [cytosol] + Coenzyme A [cytosol] + H+ [periplasm] + Hexadecanoate (n-C16:0) [periplasm] → AMP [cytosol] + H+ [cytosol] + Palmitoyl-CoA (n-C16:0CoA) [cytosol] + Diphosphate [cytosol] | several | - | WP_018573222.1 or WP_018573675.1 | -
FACOAE160: Fatty-acid-CoA thioesterase (hexadecanoate) | H2O + Palmitoyl-CoA (n-C16:0CoA) → Coenzyme A + H+ + Hexadecanoate (n-C16:0) | cytosol | 3.1.2.22 | WP_018575111.1 or WP_018575358.1 | -
FACOAL161t2pp: Fatty-acid-CoA ligase (hexadecenoate transport via vectoral Co-A coupling) | ATP [cytosol] + Coenzyme A [cytosol] + H+ [periplasm] + Hexadecenoate (n-C16:1) [periplasm] → AMP [cytosol] + H+ [cytosol] + Hexadecenoyl-CoA (n-C16:1CoA) [cytosol] + Diphosphate [cytosol] | several | - | WP_018573222.1 | -
FACOAE161: Fatty-acid-CoA thioesterase (hexadecenoate) | H2O + Hexadecenoyl-CoA (n-C16:1CoA) → Coenzyme A + H+ + Hexadecenoate (n-C16:1) | cytosol | - | WP_018575111.1 or WP_018575358.1 | -
FACOAL180t2pp: Fatty-acid-CoA ligase (octadecanoate transport via vectoral Co-A coupling) | ATP [cytosol] + Coenzyme A [cytosol] + H+ [periplasm] + Octadecanoate (n-C18:0) [periplasm] → AMP [cytosol] + H+ [cytosol] + Diphosphate [cytosol] + Stearoyl-CoA (n-C18:0CoA) [cytosol] | several | - | WP_018573222.1 | -
FACOAE180: Fatty-acid-CoA thioesterase (octadecanoate) | H2O + Stearoyl-CoA (n-C18:0CoA) → Coenzyme A + H+ + Octadecanoate (n-C18:0) | cytosol | 3.1.2.2 | WP_018575111.1 | -
FACOAL181t2pp: Fatty-acid-CoA ligase (octadecenoate transport via vectoral Co-A coupling) | ATP [cytosol] + Coenzyme A [cytosol] + H+ [periplasm] + Octadecenoate (n-C18:1) [periplasm] → AMP [cytosol] + H+ [cytosol] + Octadecenoyl-CoA (n-C18:1CoA) [cytosol] + Diphosphate [cytosol] | several | - | WP_018573222.1 | -
FACOAE181: Fatty-acid-CoA thioesterase (octadecenoate) | H2O + Octadecenoyl-CoA (n-C18:1CoA) → Coenzyme A + H+ + Octadecenoate (n-C18:1) | cytosol | - | WP_018575111.1 | -
FACOAL60t2pp: Fatty-acid-CoA ligase (hexanoate transport via vectoral Co-A coupling) | ATP [cytosol] + Coenzyme A [cytosol] + H+ [periplasm] + Hexanoate (n-C6:0) [periplasm] → AMP [cytosol] + H+ [cytosol] + Hexanoyl-CoA (n-C6:0CoA) [cytosol] + Diphosphate [cytosol] | several | - | WP_018573222.1 or WP_018573675.1 | -
FACOAE60: Fatty-acid-CoA thioesterase (hexanoate) | H2O + Hexanoyl-CoA (n-C6:0CoA) → Coenzyme A + H+ + Hexanoate (n-C6:0) | cytosol | - | WP_018575111.1 | -
FACOAL80t2pp: Fatty-acid-CoA ligase (octanoate transport via vectoral Co-A coupling) | ATP [cytosol] + Coenzyme A [cytosol] + H+ [periplasm] + Octanoate (n-C8:0) [periplasm] → AMP [cytosol] + H+ [cytosol] + Octanoyl-CoA (n-C8:0CoA) [cytosol] + Diphosphate [cytosol] | several | - | WP_018573222.1 or WP_018573675.1 | -
FACOAE80: Fatty-acid-CoA thioesterase (octanoate) | H2O + Octanoyl-CoA (n-C8:0CoA) → Coenzyme A + H+ + Octanoate (n-C8:0) | cytosol | - | WP_018575111.1 | -
G1PACT: Glucosamine-1-phosphate N-acetyltransferase | Acetyl-CoA + D-Glucosamine 1-phosphate → N-Acetyl-D-glucosamine 1-phosphate + Coenzyme A + H+ | cytosol | 2.3.1.157 | WP_018575677.1 | -
UAGDP: UDP-N-acetylglucosamine diphosphorylase | N-Acetyl-D-glucosamine 1-phosphate + H+ + UTP → Diphosphate + UDP-N-acetyl-D-glucosamine | cytosol | 2.7.7.23 | WP_018575677.1 | -
UAGCVT: UDP-N-acetylglucosamine 1-carboxyvinyltransferase | Phosphoenolpyruvate + UDP-N-acetyl-D-glucosamine → Phosphate + UDP-N-acetyl-3-O-(1-carboxyvinyl)-D-glucosamine | cytosol | 2.5.1.7 | WP_018575663.1 | -
UAPGR: UDP-N-acetylenolpyruvoylglucosamine reductase | H+ + Nicotinamide adenine dinucleotide phosphate - reduced + UDP-N-acetyl-3-O-(1-carboxyvinyl)-D-glucosamine → Nicotinamide adenine dinucleotide phosphate + UDP-N-acetylmuramate | cytosol | 1.3.1.98 | WP_018574227.1 | -
UAMAS: UDP-N-acetylmuramoyl-L-alanine synthetase | L-Alanine + ATP + UDP-N-acetylmuramate → ADP + H+ + Phosphate + UDP-N-acetylmuramoyl-L-alanine | cytosol | 6.3.2.8 | WP_026253747.1 | -
UAMAGS: UDP-N-acetylmuramoyl-L-alanyl-D-glutamate synthetase | ATP + D-Glutamate + UDP-N-acetylmuramoyl-L-alanine → ADP + H+ + Phosphate + UDP-N-acetylmuramoyl-L-alanyl-D-glutamate | cytosol | 6.3.2.9 | WP_018575318.1 | -
UAAGDS: UDP-N-acetylmuramoyl-L-alanyl-D-glutamyl-meso-2,6-diaminopimelate synthetase | Meso-2,6-Diaminoheptanedioate + ATP + UDP-N-acetylmuramoyl-L-alanyl-D-glutamate → ADP + H+ + Phosphate + UDP-N-acetylmuramoyl-L-alanyl-D-gamma-glutamyl-meso-2,6-diaminopimelate | cytosol | 6.3.2.13 | WP_018575320.1 | -
G1PCTYT: Alpha-D-glucose cytidylyltransferase | CTP + D-Glucose 1-phosphate + H+ ⇌ Diphosphate + CDP-glucose | cytosol | 2.7.7.33 | - | -
CDPGLC46DH: CDP glucose 4 6 dehydratase | CDP-glucose → H2O + CDP-4-dehydro-6-deoxy-D-glucose | cytosol | 4.2.1.45 | - | -
CDP4D6DGLCRx: CDP 4 dehydro 6 deoxyglucose reductase | H+ + Nicotinamide adenine dinucleotide - reduced + CDP-4-dehydro-6-deoxy-D-glucose → H2O + Nicotinamide adenine dinucleotide + CDP-4-dehydro-3-6-dideoxy-D-glucose | cytosol | - | - | -
CDPABEQS: CDP abequose synthase | H+ + Nicotinamide adenine dinucleotide - reduced + CDP-4-dehydro-3-6-dideoxy-D-glucose → Nicotinamide adenine dinucleotide + CDP-abequose | cytosol | - | - | -
UDCPAT: Abequosyl transferase | CDP-abequose + Undecaprenyl diphosphate galactose-rhamnose-mannose → CDP + H+ + Undecaprenyl diphosphate galactose-rhamnose-mannose-abequose | cytosol | - | - | -
OACT: O-antigen Acetyl-Transferase | Acetyl-CoA + Undecaprenyl diphosphate galactose-rhamnose-mannose-abequose → Coenzyme A + Undecaprenyl diphosphate galactose-rhamnose-mannose-abequose-acetyl | cytosol | - | - | -
G1PTT: Glucose-1-phosphate thymidylyltransferase | DTTP + D-Glucose 1-phosphate + H+ → DTDPglucose + Diphosphate | cytosol | 2.7.7.24 | WP_018574488.1 | -
TDPGDH: DTDPglucose 4,6-dehydratase | DTDPglucose → DTDP-4-dehydro-6-deoxy-D-glucose + H2O | cytosol | 4.2.1.46 | WP_018574487.1 or WP_018574791.1 | -
TDPDRE: DTDP-4-dehydrorhamnose 3,5-epimerase | DTDP-4-dehydro-6-deoxy-D-glucose → DTDP-4-dehydro-6-deoxy-L-mannose | cytosol | 5.1.3.13 | WP_018574792.1 | -
TDPDRR: DTDP-4-dehydrorhamnose reductase | DTDP-4-dehydro-6-deoxy-L-mannose + H+ + Nicotinamide adenine dinucleotide phosphate - reduced → DTDP-L-rhamnose + Nicotinamide adenine dinucleotide phosphate | cytosol | 1.1.1.133 | WP_018574787.1 | -
UDCPRT: Rhamnosyl transferase | DTDP-L-rhamnose + Undecaprenyl diphosphate galactose → DTDP + H+ + Undecaprenyl diphosphate galactose-rhamnose | cytosol | - | - | -
UDCPMT: Mannosyl transferase | GDP-D-mannose + Undecaprenyl diphosphate galactose-rhamnose → GDP + H+ + Undecaprenyl diphosphate galactose-rhamnose-mannose | cytosol | - | - | -
GALUi: UTP-glucose-1-phosphate uridylyltransferase (irreversible) | D-Glucose 1-phosphate + H+ + UTP → Diphosphate + UDPglucose | cytosol | 2.7.7.9 | WP_018575110.1 | -
UDPGD: UDPglucose 6-dehydrogenase | H2O + 2 Nicotinamide adenine dinucleotide + UDPglucose → 3 H+ + 2 Nicotinamide adenine dinucleotide - reduced + UDP-D-glucuronate | cytosol | 1.1.1.22 | WP_018574794.1 | -
MAN1PT2: Mannose-1-phosphate guanylyltransferase (GDP) | GDP + H+ + D-Mannose 1-phosphate → GDP-D-mannose + Phosphate | cytosol | 2.7.7.22 | WP_026253491.1 | -
MI1PP: Myo-inositol 1-phosphatase | H2O + 1D-myo-Inositol 1-phosphate → Myo-Inositol + Phosphate | cytosol | 3.1.3.25 | WP_018575305.1 or WP_026253668.1 | -
MPTGex: Murein polymerizing transglycosylase | 2 Undecaprenyl-diphospho-N-acetylmuramoyl-(N-acetylglucosamine)-L-ala-D-glu-meso-2,6-diaminopimeloyl-D-ala-D-ala → 2 H+ + Two linked disacharide pentapeptide murein units (uncrosslinked, middle of chain) + 2 Undecaprenyl diphosphate | extracellular space | - | WP_083907484.1 | -
MCTP1Aex: Murein crosslinking transpeptidase 1A:(A2pm->D-ala) (periplasm) | Two linked disacharide pentapeptide murein units (uncrosslinked, middle of chain) → D-Alanine + Two disacharide linked murein units, pentapeptide crosslinked tetrapeptide (A2pm->D-ala) (middle of chain) | extracellular space | - | WP_083907484.1 | -
MCTP1Bex: Murein crosslinking transpeptidase 1B:(A2pm->A2pm) (periplasm) | Two linked disacharide pentapeptide murein units (uncrosslinked, middle of chain) → D-Alanyl-D-alanine + Two disacharide linked murein units, pentapeptide corsslinked tripeptide (A2pm->A2pm) (middle of chain) | extracellular space | - | WP_083907484.1 | -
MPTG2ex: Murein polymerizing transglycosylase 2 (three linked units) | Two linked disacharide pentapeptide murein units (uncrosslinked, middle of chain) + Undecaprenyl-diphospho-N-acetylmuramoyl-(N-acetylglucosamine)-L-ala-D-glu-meso-2,6-diaminopimeloyl-D-ala-D-ala → H+ + Three linked disacharide pentapeptide murein units (uncrosslinked, middle of chain) + Undecaprenyl diphosphate | extracellular space | - | WP_083907484.1 | -
MCTP2Aex: Murein crosslinking transpeptidase 1A:(A2pm->D-ala) (periplasm) | Three linked disacharide pentapeptide murein units (uncrosslinked, middle of chain) → 2 D-Alanine + Three disacharide linked murein units (pentapeptide crosslinked tetrapeptide (A2pm->D-ala) tetrapeptide corsslinked tetrapeptide (A2pm->D-ala)) (middle of chain) | extracellular space | - | WP_083907484.1 | -
PGAMT: Phosphoglucosamine mutase | D-Glucosamine 1-phosphate ⇌ D-Glucosamine 6-phosphate | cytosol | 5.4.2.10 | WP_000251875.1 or WP_018573201.1 | -
UDCPDP: Undecaprenyl-diphosphatase | H2O + Undecaprenyl diphosphate → H+ + Phosphate + Undecaprenyl phosphate | cytosol | - | WP_018574684.1 | -
UDCPGT: Undecaprenol-phosphate galactosephosphotransferase | 2 H+ + Undecaprenyl phosphate + UDPgalactose → UMP + Undecaprenyl diphosphate galactose | cytosol | - | - | -
UPLA4NT: Undecaprenyl phosphate 4-amino-4-deoxy L-arabinose synthase | Undecaprenyl phosphate + Uridine 5''-diphospho-{beta}-4-deoxy-4-amino-L-arabinose → Undecaprenyl phosphate-4-amino-4-deoxy-L-arabinose + UDP | cytosol | - | WP_018573531.1 or WP_083907517.1 | -